Organism: Enterococcus thailandicus. Proteins placed by automatic annotation (unreviewed entries).

Sub-pathway: D-fructose 6-phosphate from N-acetylneuraminate
Step 3 of 5: N-acylglucosamine-6-phosphate 2-epimerase (EC 5.1.3.9). Genes: nanE (A6E74_04760, A0A179ET92)
  an N-acyl-D-glucosamine 6-phosphate = an N-acyl-D-mannosamine 6-phosphate [RHEA:23932]
Step 5 of 5: glucosamine-6-phosphate deaminase (EC 3.5.99.6). Genes: nagB (A6E74_05390, A0A179ESD9)
  alpha-D-glucosamine 6-phosphate + H2O = beta-D-fructose 6-phosphate + NH4(+) [RHEA:12172]

Pathway: N-acetylneuraminate degradation (amino-sugar metabolism) in Enterococcus thailandicus.
